One subsystem of Path2Models BMID000000141435, a genome-scale metabolic model of Leishmania infantum JPCM5: 7 reactions and 1 gene.
The model assigns no subsystems; reactions are grouped by the KEGG pathway of their KEGG reaction, so a group may be only a fragment of its pathway. Arrows are two-way because the pipeline did not curate directions.

- 3-methyl-2-oxobutanoate + L-alanine zwitterion <=> L-valine zwitterion + pyruvate in the intracellular. L-Valine:pyruvate aminotransferase (EC 2.6.1.66), encoded by LINJ_27_1950.
- 3-methyl-2-oxobutanoate + L-glutamate <=> L-valine zwitterion + 2-oxoglutarate in the intracellular. L-Valine:2-oxoglutarate aminotransferase (EC 2.6.1.42, 2.6.1.6), encoded by LINJ_27_1950.
- 2-oxoglutarate + L-isoleucine zwitterion <=> (S)-3-methyl-2-oxovalerate + L-glutamate in the intracellular. L-Isoleucine:2-oxoglutarate aminotransferase (EC 2.6.1.42, 2.6.1.67), encoded by LINJ_27_1950.
- H2O + L-isoleucine zwitterion + NAD(+) <=> H(+) + NADH(2-) + NH4(+) + (S)-3-methyl-2-oxovalerate in the intracellular. L-Isoleucine:NAD+ oxidoreductase(deaminating) (EC 1.4.1.9), encoded by LINJ_27_1950.
- H(+) + NADH(2-) + NH4(+) + 4-methyl-2-oxopentanoate <=> L-leucine zwitterion + H2O + NAD(+) in the intracellular. L-leucine:NAD+ oxidoreductase (deaminating) (EC 1.4.1.9), encoded by LINJ_27_1950.
- 4-methyl-2-oxopentanoate + L-glutamate <=> L-leucine zwitterion + 2-oxoglutarate in the intracellular. L-Leucine:2-oxoglutarate aminotransferase (EC 2.6.1.42, 2.6.1.6, 2.6.1.67), encoded by LINJ_27_1950.
- H(+) + NADH(2-) + NH4(+) + 3-methyl-2-oxobutanoate <=> L-valine zwitterion + H2O + NAD(+) in the intracellular. L-Valine:NAD+ oxidoreductase(deaminating) (EC 1.4.1.23, 1.4.1.9), encoded by LINJ_27_1950.

Subsystem: Valine, leucine and isoleucine biosynthesis